Organism: Solanum lycopersicum
Source: MapMan bin assignment (PLAZA 5.0)

Genes assigned to this bin (1):
- LOC101252648 (phosphoribosylglycinamide formyltransferase, chloroplastic)

MapMan bin: Nucleotide metabolism > purines > ribonucleotide (RN) anabolism > glycinamide RN transformylase
Identifier: 6.1.1.3
Parent bin: Nucleotide metabolism > purines > ribonucleotide (RN) anabolism
